UMP biosynthesis via salvage pathway in Flavobacterium cheniae

Class: Pyrimidine metabolism. Proteins placed by automatic annotation (unreviewed entries).

Sub-pathway: UMP from uridine
Step 1 of 1: uridine/cytidine kinase (EC 2.7.1.48). Genes: IP97_02059 (A0A562KDU8)
  cytidine + ATP = CMP + ADP + H(+) [RHEA:24674]
  uridine + ATP = UMP + ADP + H(+) [RHEA:16825]
